TOX4: predicted functional interactions
Reactome functional interaction network. Organism: Homo sapiens.

TOX4 has a predicted functional interaction (classifier score) with CDK9 (0.88), FUS (0.88), HDAC1 (0.88), PPP1CA (0.88), PPP1R10 (0.89), RCOR1 (0.89), TOX2 (0.92), WDR82 (0.91).